Organism: Triticum turgidum
Source: MapMan bin assignment (PLAZA 5.0)

Genes assigned to this bin (12):
TRITD1Av1G016870, TRITD1Av1G223720, TRITD1Bv1G019880, TRITD1Bv1G220690, TRITD3Av1G069030, TRITD3Av1G149430, TRITD3Av1G192020, TRITD3Bv1G075230, TRITD3Bv1G132740, TRITD3Bv1G174620, TRITD7Av1G177840, TRITD7Bv1G139220

MapMan bin: Cytoskeleton organisation > microfilament network > actin polymerisation > SCAR/WAVE ARP2/3-activating complex > component ABIL
Identifier: 20.2.2.2.5
Parent bin: Cytoskeleton organisation > microfilament network > actin polymerisation > SCAR/WAVE ARP2/3-activating complex
